AGORA2 Ruthenibacterium lactatiformans 585 1: Nucleotide interconversion
Organism: Ruthenibacterium lactatiformans 585 1
45 reactions and 28 genes.

1. 2,3-Cyclic UMP 3-nucleotidohydrolase (23PDE2), EC 3.1.4.16
   2,3-cyclic UMP(1-) + H2O -> 3-UMP(2-) + H+  (cytosol)
   Genes: TQ39_RS02140
   MetaNetX MNXR34

2. 2,3-Cyclic CMP 3-nucleotidohydrolase (23PDE4), EC 3.1.4.16
   2,3-Cyclic CMP + H2O -> 3-cmp + H+  (cytosol)
   Genes: TQ39_RS02140
   MetaNetX MNXR35

3. 2,3-Cyclic AMP 3-nucleotidohydrolase (23PDE7), EC 3.1.4.16
   2,3-Cyclic AMP + H2O -> 3-AMP(2-) + H+  (cytosol)
   Genes: TQ39_RS02140
   MetaNetX MNXR36

4. 2,3-Cyclic GMP 3-nucleotidohydrolase (23PDE9), EC 3.1.4.16
   2,3-Cyclic GMP + H2O -> 3-GMP + H+  (cytosol)
   Genes: TQ39_RS02140
   MetaNetX MNXR37

5. Adenylate Kinase (ADK1), EC 2.7.4.3
   AMP + ATP <-> 2 ADP  (cytosol)
   Genes: TQ39_RS05165
   Rhea 12976; KEGG R00127; MetaNetX MNXR95450

6. Adenylate Cyclase (ADNCYC), EC 4.6.1.1
   ATP -> 3,5-cyclic AMP(1-) + Diphosphate  (cytosol)
   Genes: TQ39_RS09595 or TQ39_RS09595
   Rhea 15392; KEGG R00089; MetaNetX MNXR95444

7. ADPribose Diphosphatase (ADPRDP), EC 3.6.1.13
   ADPribose + H2O -> AMP + 2 H+ + alpha-D-Ribose 5-phosphate  (cytosol)
   Genes: TQ39_RS09350
   MetaNetX MNXR95480

8. Adenylosuccinate Synthase (ADSS), EC 6.3.4.4
   L-aspartate + GTP + IMP -> N6-(1,2-Dicarboxyethyl)-AMP + GDP + 2 H+ + phosphate  (cytosol)
   Genes: TQ39_RS03480
   Rhea 15756; KEGG R01135; MetaNetX MNXR95495

9. 3, 5-Bisphosphate Nucleotidase (BPNT), EC 3.1.3.7, 3.1.3.97
   H2O + adenosine 3,5-bismonophosphate(4-) -> AMP + phosphate  (cytosol)
   Rhea 10043; KEGG R00188; MetaNetX MNXR96321

10. ATPcytidine 5-Phosphotransferase (CYTDK1), EC 2.7.1.213, 2.7.1.48
   ATP + Cytidine -> ADP + CMP + H+  (cytosol)
   Genes: udk [TQ39_RS08375] or (TQ39_RS07020 or TQ39_RS07905)
   Rhea 24677; KEGG R00513; MetaNetX MNXR97041

11. cytidine kinase (GTP) (CYTDK2), EC 2.7.1.213, 2.7.1.48
   Cytidine + GTP -> CMP + GDP + H+  (cytosol)
   Genes: udk [TQ39_RS08375] or (TQ39_RS07905 or TQ39_RS07020)
   Rhea 28165; KEGG R00517; MetaNetX MNXR97042

12. ITPcytidine 5-phosphotransferase (CYTDK3), EC 2.7.4.14
   Cytidine + ITP(3-) -> CMP + H+ + IDP(3-)  (cytosol)
   Genes: TQ39_RS12290 or TQ39_RS06080 or cmk [TQ39_RS05725] or TQ39_RS12450
   MetaNetX MNXR73711

13. Cytidylate Kinase (CMP) (CYTK1), EC 2.7.4.14, 2.7.4.25
   ATP + CMP <-> ADP + CDP  (cytosol)
   Genes: TQ39_RS06080 or cmk [TQ39_RS05725] or TQ39_RS12450 or TQ39_RS12290
   Rhea 11603; KEGG R00512; MetaNetX MNXR97047

14. Nucleoside-Diphosphate Kinase (ATP:CDP) (NDPK3), EC 2.7.4.6
   ATP + CDP <-> ADP + CTP  (cytosol)
   Rhea 25240; KEGG R00570; MetaNetX MNXR101936

15. ribonucleoside-triphosphate reductase (CTP) (RNTR3), EC 1.17.4.2
   CTP + Reduced thioredoxin -> dCTP + H2O + Oxidized thioredoxin  (cytosol)
   Genes: nrdD [TQ39_RS03145] or TQ39_RS03995
   KEGG R02022; MetaNetX MNXR104076

16. Ribonucleoside-Diphosphate Reductase (CDP) (RNDR3), EC 1.17.4.1
   CDP + Reduced thioredoxin -> dCDP + H2O + Oxidized thioredoxin  (cytosol)
   Genes: TQ39_RS14340 or TQ39_RS14345
   KEGG R02024; MetaNetX MNXR104064

17. Cytidylate Kinase (dCMP) (CYTK2), EC 2.7.4.13, 2.7.4.14, 2.7.4.25
   ATP + dCMP <-> ADP + dCDP  (cytosol)
   Genes: TQ39_RS12290 or cmk [TQ39_RS05725] or TQ39_RS06080 or TQ39_RS12450
   Rhea 25097; KEGG R01665; MetaNetX MNXR97053

18. Deoxyguanylate Kinase (dGMP:ATP) (DGK1), EC 2.7.4.12, 2.7.4.13, 2.7.4.8
   ATP + dGMP <-> ADP + dGDP  (cytosol)
   Genes: gmk [TQ39_RS15605]
   Rhea 12700; KEGG R02090; MetaNetX MNXR97320

19. Deoxyuridine Kinase (ATP:Deoxyuridine) (DURIK1), EC 2.7.1.145, 2.7.1.21
   ATP + Deoxyuridine -> ADP + dUMP + H+  (cytosol)
   Genes: TQ39_RS11500
   Rhea 28209; KEGG R02099; MetaNetX MNXR97817

20. Thymidylate Synthase (TMDS), EC 2.1.1.45
   dUMP + 5,10-Methylenetetrahydrofolate -> 7,8-Dihydrofolate + dTMP  (cytosol)
   KEGG R02101; MetaNetX MNXR104889

21. DTMP Kinase (DTMPK), EC 2.7.4.12, 2.7.4.13, 2.7.4.9
   ATP + dTMP -> ADP + dTDP  (cytosol)
   Genes: TQ39_RS00970
   Rhea 13520; KEGG R02094; MetaNetX MNXR97804

22. Nucleoside-Diphosphate Kinase (ATP:dTDP) (NDPK4), EC 2.7.4.6
   ATP + dTDP <-> ADP + dTTP  (cytosol)
   Rhea 27685; KEGG R02093; MetaNetX MNXR101937

23. Deoxyuridine Phosphorylase (DURIPP), EC 2.4.2.1, 2.4.2.2, 2.4.2.3, 2.4.2.4
   Deoxyuridine + phosphate <-> 2-Deoxy-D-ribose 1-phosphate + uracil  (cytosol)
   Genes: (deoD [TQ39_RS07795] or TQ39_RS07170) or TQ39_RS19000
   Rhea 22827; KEGG R02484; MetaNetX MNXR97818

24. IMP Dehydrogenase (IMPD), EC 1.1.1.205
   H2O + IMP + NAD+ -> H+ + NADH + Xanthosine 5-phosphate  (cytosol)
   Genes: TQ39_RS09645
   Rhea 11711; KEGG R01130; MetaNetX MNXR100830

25. GMP Synthase (GMPS2), EC 6.3.5.2
   ATP + L-glutamine + H2O + Xanthosine 5-phosphate -> AMP + L-glutamate + GMP + 2 H+ + Diphosphate  (cytosol)
   Genes: guaA [TQ39_RS02795] or guaA [TQ39_RS02790] or TQ39_RS13615
   Rhea 11683; KEGG R01231; MetaNetX MNXR100384

26. Guanylate Kinase (GMP:ATP) (GK1), EC 2.7.4.8
   ATP + GMP <-> ADP + GDP  (cytosol)
   Genes: gmk [TQ39_RS15605]
   Rhea 20783; KEGG R00332; MetaNetX MNXR100144

27. guanylate kinase (GMPdATP) (GK2), EC 2.7.4.8
   dATP + GMP <-> dADP + GDP  (cytosol)
   Genes: gmk [TQ39_RS15605]
   MetaNetX MNXR69139

28. ATP:AMP Phosphotransferase Ec:2.7.4.11 (r0345)
   ATP + dAMP(2-) <-> ADP + dADP  (cytosol)
   Genes: TQ39_RS05165
   MetaNetX MNXR68634

29. Nucleoside-Diphosphate Kinase (ATP:GDP) (NDPK1), EC 2.7.4.6
   ATP + GDP <-> ADP + GTP  (cytosol)
   Rhea 27689; KEGG R00330; MetaNetX MNXR96119

30. Nucleoside-Diphosphate Kinase (ATP:UDP) (NDPK2), EC 2.7.4.6
   ATP + UDP <-> ADP + UTP  (cytosol)
   Rhea 25101; KEGG R00156; MetaNetX MNXR101935

31. CTP Synthase (NH3) (CTPS1), EC 6.3.4.2
   ATP + Ammonium + UTP -> ADP + CTP + 2 H+ + phosphate  (cytosol)
   Genes: TQ39_RS03445
   Rhea 16600; KEGG R00571; MetaNetX MNXR96944

32. UTPcytidine 5-phosphotransferase (CYTDK4), EC 2.7.1.48
   Cytidine + UTP -> CMP + H+ + UDP  (cytosol)
   Genes: udk [TQ39_RS08375] or (TQ39_RS07905 or TQ39_RS07020)
   MetaNetX MNXR73672

33. ribonucleoside-triphosphate reductase (UTP) (RNTR4), EC 1.17.4.2
   Reduced thioredoxin + UTP -> dUTP + H2O + Oxidized thioredoxin  (cytosol)
   Genes: nrdD [TQ39_RS03145] or TQ39_RS03995
   KEGG R02023; MetaNetX MNXR104079

34. Purine-Nucleoside Phosphorylase (Adenosine) (PUNP1), EC 2.4.2.1
   Adenosine + phosphate <-> Adenine + alpha-D-Ribose 1-phosphate  (cytosol)
   Genes: deoD [TQ39_RS07795] or TQ39_RS07170
   Rhea 27645; KEGG R01561; MetaNetX MNXR103343

35. adenine deaminase (ADD), EC 3.5.4.2
   Adenine + H2O + H+ -> Hypoxanthine + Ammonium  (cytosol)
   Genes: ade [TQ39_RS17045]
   Rhea 23691; KEGG R01244; MetaNetX MNXR95443

36. Purine-Nucleoside Phosphorylase (Xanthosine) (PUNP7), EC 2.4.2.-, 2.4.2.1
   phosphate + xanthosine <-> alpha-D-Ribose 1-phosphate + Xanthine  (cytosol)
   Genes: deoD [TQ39_RS07795] or TQ39_RS07170
   Rhea 27641; KEGG R02297; MetaNetX MNXR103349

37. Ribonucleoside-Diphosphate Reductase (ADP) (RNDR1), EC 1.17.4.1
   ADP + Reduced thioredoxin -> dADP + H2O + Oxidized thioredoxin  (cytosol)
   Genes: TQ39_RS14340 or TQ39_RS14345
   KEGG R02017; MetaNetX MNXR104060

38. Ribonucleoside-Diphosphate Reductase (GDP) (RNDR2), EC 1.17.4.1
   GDP + Reduced thioredoxin -> dGDP + H2O + Oxidized thioredoxin  (cytosol)
   Genes: TQ39_RS14340 or TQ39_RS14345
   KEGG R02019; MetaNetX MNXR104062

39. Ribonucleoside-Diphosphate Reductase (UDP) (RNDR4), EC 1.17.4.1
   Reduced thioredoxin + UDP -> dUDP + H2O + Oxidized thioredoxin  (cytosol)
   Genes: TQ39_RS14340 or TQ39_RS14345
   KEGG R02018; MetaNetX MNXR104066

40. ribonucleoside-triphosphate reductase (ATP) (RNTR1), EC 1.17.4.2
   ATP + Reduced thioredoxin -> dATP + H2O + Oxidized thioredoxin  (cytosol)
   Genes: nrdD [TQ39_RS03145] or TQ39_RS03995
   KEGG R02014; MetaNetX MNXR104070

41. ribonucleoside-triphosphate reductase (GTP) (RNTR2), EC 1.17.4.2
   GTP + Reduced thioredoxin -> dGTP + H2O + Oxidized thioredoxin  (cytosol)
   Genes: nrdD [TQ39_RS03145] or TQ39_RS03995
   KEGG R02020; MetaNetX MNXR104073

42. Nucleoside triphosphate tripolyhydrolase (NTPTP1), EC 3.1.5.1
   dGTP + H2O -> Deoxyguanosine + triphosphate(5-)  (cytosol)
   Genes: TQ39_RS02865
   MetaNetX MNXR69563

43. adenylate kinase (Inorganic triphosphate) (ADK2), EC 2.7.4.3
   AMP + triphosphate(5-) <-> ADP + Diphosphate  (cytosol)
   Genes: TQ39_RS05165
   MetaNetX MNXR480

44. Thymidine Kinase (ATP:Thymidine) (TMDK1), EC 2.7.1.145, 2.7.1.21
   ATP + Thymidine -> ADP + dTMP + H+  (cytosol)
   Genes: TQ39_RS11500
   KEGG R01567; MetaNetX MNXR104885

45. UMP Kinase (UMPK), EC 2.7.4.14, 2.7.4.22, 2.7.4.4
   ATP + UMP <-> ADP + UDP  (cytosol)
   KEGG R00158; MetaNetX MNXR105118